purine nucleotides degradation I (plants)

Organism: Chromochloris zofingiensis
Source: CzofingiensisCyc enzyme list, placed on PMN pathways by enzyme name (computationally predicted pathway/genome database)

Reaction steps:
[guanosine nucleotides degradation II]
1. GMP + H2O => guanosine + phosphate (EC 3.1.3.5; RXN-7609)
   no enzyme is linked to this step in the database
2. guanosine + H2O => D-ribofuranose + guanine (EC 3.2.2.1; RXN0-366)
   no enzyme is linked to this step in the database
3. H+ + H2O + guanine => xanthine + ammonium (EC 3.5.4.3; GUANINE-DEAMINASE-RXN)
   enzyme: guanine deaminase, encoded by Cz09g15070, Cz04g24280, Cz04g24270
4. xanthine + NAD+ + H2O <=> urate + NADH + H+ (EC 1.17.1.4; RXN0-901)
   enzyme: xanthine:NAD+ oxidoreductase, encoded by Cz07g02220, Cz07g02210
[guanosine nucleotides degradation I]
5. H+ + H2O + guanosine => ammonium + xanthosine (EC 3.5.4.15; GUANOSINE-DEAMINASE-RXN)
   no enzyme is linked to this step in the database
   follows step 1
6. xanthosine + H2O => D-ribofuranose + xanthine (EC 3.2.2.1; RXN0-363)
   no enzyme is linked to this step in the database
[adenosine nucleotides degradation I]
7. H+ + AMP + H2O => IMP + ammonium (EC 3.5.4.17, 3.5.4.6; AMP-DEAMINASE-RXN)
   enzyme: AMP deaminase, encoded by Cz05g21310
8. IMP + H2O + NAD+ <=> XMP + NADH + H+ (EC 1.1.1.205; IMP-DEHYDROG-RXN)
   enzyme: inosine 5'-monophosphate dehydrogenase, encoded by Cz06g15130
9. XMP + H2O => xanthosine + phosphate (EC 3.1.3.5; XMPXAN-RXN)
   no enzyme is linked to this step in the database
10. IMP + H2O => inosine + phosphate (EC 3.1.3.99, 3.1.3.5; RXN-7607)
   enzyme: inosine-5'-phosphate phosphohydrolase, encoded by Cz01g35180
   follows step 7
11. inosine + H2O => D-ribofuranose + hypoxanthine (EC 3.2.2.2; INOSINE-NUCLEOSIDASE-RXN)
   enzyme: inosine nucleosidase, encoded by Cz09g17180
12. hypoxanthine + NAD+ + H2O => xanthine + NADH + H+ (EC 1.17.1.4; RXN-7682)
   no enzyme is linked to this step in the database

Genes (9): Cz09g15070, Cz04g24280, Cz04g24270, Cz07g02220, Cz07g02210, Cz05g21310, Cz06g15130, Cz01g35180, Cz09g17180

Identifier: PWY-5044
Synonyms: purine nucleotide catabolism (aerobic)
Pathway class: Purine Nucleotide Degradation
Sub-pathways: superpathway of guanosine nucleotides degradation (plants); adenosine nucleotides degradation I
Linked pathways: urate -> urate conversion to allantoin I
Evidence in the reference record: curator inference

Summary (from the reference record of this pathway):
In most plants, purine nucleotides are completely degraded to CO2 and ammonia via the ureides (S)-(+)-allantoin and allantoate. This degradation proceeds via the intermediates xanthine and urate. The initial step of AMP degradation is the conversion of AMP to IMP, which is converted to xanthine in two alternative routes, via xanthosine or hypoxanthine. The initial step of GMP degradation is the conversion of GMP to guanosine, which is also degraded to xanthine in two ways, via guanine or xanthosine. Studies in tea leaves and cultured Catharanthus roseus cells showed that guanosine deaminase activity was much higher than that of guanine deaminase. It indicates the degradation pathway of GMP via xanthosine is likely to be the major route. Xanthine is then converted to urate by xanthine dehydrogenase [PMID 14726515]. The product of this pathway, urate, is converted to to (S)-(+)-allantoin as described in urate degradation to allantoin I. The plant pathway is very similar to that found in mammals. However, mammals do not have the enzyme guanosine deaminase (EC 3.5.4.15) [PMID 14725335] (see purine nucleotides degradation II (aerobic)).
